C14orf132
Organism: Homo sapiens
Evidence: text mining, prediction, high-throughput screens or automatic expansion of pathway diagrams; not curated as such by hand
Identifier: Q9NPU4
Protein name: Uncharacterized protein C14orf132

Text-mined or predicted regulation:
Transcription factors without a cited paper, each regulates transcription of C14orf132: CEBPA, CTCF, FOXA1, FOXP1, GATA3, HNF4A, PRDM14, STAT1, TFAP2C, ZNF263 [PAZAR, DoRothEA confidence D]; EGR1 [JASPAR, PAZAR, DoRothEA confidence C]; ESR1 [JASPAR, PAZAR, ReMap, DoRothEA confidence D]; ESR2, NR5A2, TFAP2A, ZNF92 [ReMap, DoRothEA confidence D]